L-tryptophan biosynthesis in Pedobacter kyonggii

Class: Amino-acid biosynthesis. Proteins placed by automatic annotation (unreviewed entries).

Sub-pathway: L-tryptophan from chorismate
Step 3 of 5: phosphoribosylanthranilate isomerase (EC 5.3.1.24). Genes: trpF (EYS08_08990, A0A4Q9HE24)
  N-(5-phospho-beta-D-ribosyl)anthranilate = 1-(2-carboxyphenylamino)-1-deoxy-D-ribulose 5-phosphate [RHEA:21540]
Step 4 of 5: indole-3-glycerol-phosphate synthase (EC 4.1.1.48). Genes: trpC (EYS08_02045, A0A4V2JHF9)
  1-(2-carboxyphenylamino)-1-deoxy-D-ribulose 5-phosphate + H(+) = (1S,2R)-1-C-(indol-3-yl)glycerol 3-phosphate + CO2 + H2O [RHEA:23476]
Step 5 of 5: tryptophan synthase (EC 4.2.1.20). Genes: trpA (EYS08_08980, A0A4Q9HFA5), trpB (EYS08_08985, A0A4V2JGZ5)
  (1S,2R)-1-C-(indol-3-yl)glycerol 3-phosphate + L-serine = D-glyceraldehyde 3-phosphate + L-tryptophan + H2O [RHEA:10532]
